L-leucine biosynthesis in Phytopseudomonas argentinensis

Class: Amino-acid biosynthesis. Proteins placed by automatic annotation (unreviewed entries).

Sub-pathway: L-leucine from 3-methyl-2-oxobutanoate
Step 1 of 4: 2-isopropylmalate synthase (EC 2.3.3.13). Genes: leuA (SAMN05216602_2228, A0A1I3K300), leuA (SAMN05216602_2403, A0A1I3KBV0)
  3-methyl-2-oxobutanoate + acetyl-CoA + H2O = (2S)-2-isopropylmalate + CoA + H(+) [RHEA:21524]
Step 2 of 4: 3-isopropylmalate dehydratase (EC 4.2.1.33). Genes: leuD (SAMN05216602_0516, A0A1I3H0N0), leuC (SAMN05216602_0517, A0A1I3H133)
  (2R,3S)-3-isopropylmalate = (2S)-2-isopropylmalate [RHEA:32287]
Step 3 of 4: 3-isopropylmalate dehydrogenase (EC 1.1.1.85). Genes: leuB (SAMN05216602_0514, A0A1I3H0K3)
  (2R,3S)-3-isopropylmalate + NAD(+) = 4-methyl-2-oxopentanoate + CO2 + NADH [RHEA:32271]
Step 4 of 4: branched-chain-amino-acid transaminase (EC 2.6.1.42). Genes: SAMN05216602_2310 (A0A1I3K6J7)
  L-valine + 2-oxoglutarate = 3-methyl-2-oxobutanoate + L-glutamate [RHEA:24813]
  L-leucine + 2-oxoglutarate = 4-methyl-2-oxopentanoate + L-glutamate [RHEA:18321]
  L-isoleucine + 2-oxoglutarate = (S)-3-methyl-2-oxopentanoate + L-glutamate [RHEA:24801]
